Organism: Cardamine hirsuta
Source: MapMan bin assignment (PLAZA 5.0)

Genes assigned to this bin (3):
- CARHR123270
- CARHR006870
- CARHR135210

MapMan bin: Protein modification > phosphorylation > protein serine/threonine phosphatase superfamily > PPM/PP2C Mn/Mg-dependent phosphatase families > clade B phosphatase
Identifier: 18.4.25.2.2
Parent bin: Protein modification > phosphorylation > protein serine/threonine phosphatase superfamily > PPM/PP2C Mn/Mg-dependent phosphatase families
